Organism: Nicotiana tabacum
Source: PlantRegMap

Genes with the motif in their promoter (971):
LOC107795306, LOC107798354, LOC107809887, LOC107793523, LOC107807073, LOC107796242, LOC107830762, LOC107813663, LOC107820568, LOC107818703, LOC107823761, LOC107810914, LOC107776276, LOC107806437, orf134, LOC107784463, LOC107797085, LOC107764603, LOC107831455, TRNAV-AAC, LOC107764326, LOC107788341, LOC107779766, LOC107829467, LOC107767436,
LOC107810613, LOC107765040, LOC107801128, LOC107785422, LOC107781716, LOC107777987, LOC107769968, LOC107783146, LOC107816079, LOC107759711, LOC107814953, LOC107787450, LOC107816986, LOC107828147, LOC107779715, LOC107792473, LOC107798242, LOC107792417, LOC107784647, LOC107816993, LOC107798092, LOC107829586, LOC107825834, LOC107767346, LOC107787555,
LOC107815714, LOC107787469, LOC107779875, LOC107784498, LOC107803430, LOC107763063, LOC107763169, LOC107762666, LOC107831627, LOC107760959, LOC107776065, LOC107801270, LOC107816373, LOC107779743, LOC107765622, LOC107796647, LOC107824790, LOC107813940, LOC107761379, LOC107786183, LOC107781040, LOC107799024, LOC107817122, LOC107795110, LOC107762610,
LOC107790516, LOC107828132, LOC107796472, LOC107762688, LOC107759088, LOC107771967, LOC107814998, LOC107770221, LOC107783598, LOC107816781, LOC107788085, LOC107799728, LOC107808294, LOC107759371, LOC107789645, LOC107816352, LOC107824812, LOC107794003, LOC107766041, LOC107774705, LOC107764399, LOC107828251, LOC107772194, LOC107769470, LOC107786404,
LOC107817538, LOC107767613, LOC107766730, LOC107760272, LOC107766886, LOC107766243, LOC107767992, LOC107780395, LOC107808961, LOC107828246, LOC107772654, LOC107789464, LOC107796742, LOC107780394, LOC107821346, LOC107767085, LOC107770282, LOC107816584, LOC107761517, LOC107780573, LOC107781971, LOC107829901, LOC107799339, LOC107776841, LOC107776628,
LOC107781870, LOC107787485, LOC107775073, LOC107817132, LOC107762743, LOC107778919, LOC107785962, LOC107778649, LOC107805442, LOC107767217, LOC107776114, LOC107791963, LOC107803590, LOC107822898, LOC107764210, LOC107764422, trnE(uuc), LOC107822410, LOC107798975, LOC107769980, LOC107779278, LOC107811777, LOC107776754, LOC107781383, LOC107770049,
LOC107826506, LOC107817084, LOC107830408, LOC107767541, LOC107823648, LOC107813038, LOC107827012, LOC107805979, LOC107772021, LOC107789659, LOC107820170, LOC107777573, LOC107795779, LOC107825298, LOC107807116, LOC107770471, LOC107773834, LOC107807097, LOC107798933, LOC107805856, LOC107802825, LOC107796534, LOC107810873, LOC107760636, LOC107765049,
LOC107810080, LOC107795218, LOC107775451, LOC107791672, LOC107790432, LOC107777901, TRNAG-UCC, LOC107816391, LOC107767825, LOC107766721, LOC107795512, LOC107817640, LOC107811442, LOC107782229, LOC107830874, LOC107790785, LOC107794747, LOC107783262, LOC107816186, LOC107761703, LOC107827733, LOC107785359, LOC107783342, LOC107780601, LOC107777008,
LOC107788862, LOC107766129, LOC107800596, LOC107791076, LOC107772326, LOC107817701, LOC107804800, LOC107813160, LOC107777768, LOC107812109, LOC107800725, LOC107797570, LOC107787223, LOC107759275, LOC107783495, LOC107784475, LOC107764343, LOC107816723, LOC107825134, LOC107827701, LOC107796512, LOC107807842, LOC107788023, LOC107820875, LOC107812014,
LOC107771953, LOC107794344, LOC107778514, LOC107789310, LOC107829807, LOC107788468, LOC107800944, LOC107809089, LOC107804575, LOC107814036, LOC107768809, LOC107817807, LOC107807956, LOC107798915, LOC107803041, LOC107808391, LOC107791255, LOC107767121, LOC107829791, LOC107759610, LOC107777724, LOC107796291, LOC107823960, LOC107786733, LOC107781332,
LOC107776390, LOC107770804, LOC107823823, LOC107804632, LOC107813684, LOC107780886, LOC107826864, LOC107818801, LOC107774510, LOC107820321, LOC107788786, LOC107809587, LOC107760815, LOC107769551, LOC107801748, LOC107807871, LOC107817041, LOC107764050, LOC107790778, LOC107776901, LOC107770569, LOC107799685, LOC107767565, LOC107831410, LOC107810918,
LOC107811238, LOC107785813, LOC107779546, LOC107820896, LOC107768794, LOC107821134, LOC107808315, TRNAN-GUU, LOC107802341, LOC107760866, LOC107766854, LOC107767511, LOC107769506, LOC107797731, LOC107773263, LOC107828359, LOC107817710, LOC107781002, LOC107799237, LOC107786438, LOC107826444, LOC107792960, LOC107794842, LOC107826263, LOC107814605,
LOC107785637, LOC107763434, LOC107832836, LOC107781619, LOC107806166, LOC107794921, LOC107789854, LOC107788013, LOC107810282, LOC107776682, LOC107759704, LOC107793029, LOC107828587, LOC107792536, LOC107773096, LOC107830231, LOC107832010, LOC107816264, LOC107829917, LOC107821249, LOC107773571, LOC107829361, LOC107777787, LOC107810499, LOC107789542,
LOC107832212, LOC107815545, LOC107780370, LOC107809823, LOC107787904, LOC107801971, LOC107822194, LOC107817571, LOC107804741, LOC107777160, LOC107774391, LOC107828133, LOC107804012, LOC107814135, LOC107794522, LOC107781868, LOC107818833, LOC107786510, LOC107776939, LOC107800162, LOC107797233, LOC107766434, LOC107766573, LOC107825917, LOC107787284,
LOC107775543, LOC107823002, LOC107785396, LOC107809993, LOC107822871, TRNAP-CGG, LOC107817135, LOC107815191, LOC107759580, LOC107762059, LOC107811806, LOC107825607, LOC107773420, LOC107802207, LOC107787440, LOC107813594, LOC107821210, LOC107805496, LOC107781311, LOC107832055, LOC107800962, LOC107770539, LOC107804405, LOC107768980, LOC107809600,
LOC107768088, LOC107816744, LOC107802990, LOC107824316, LOC107809374, LOC107787559, LOC107781298, LOC107817013, LOC107769621, LOC107764792, LOC107759738, LOC107775526, LOC107785352, LOC107774280, LOC107832168, LOC107784159, LOC107813216, LOC107767550, LOC107787930, LOC107802493, LOC107778681, LOC107815241, LOC107793555, LOC107801084, LOC107783558,
LOC107802028, LOC107766777, LOC107802074, LOC107817768, LOC107825275, LOC107790087, LOC107769559, LOC107782935, LOC107795194, LOC107798467, LOC107804092, LOC107780255, LOC107818182, LOC107801856, LOC107779856, LOC107806348, LOC107796292, LOC107776671, LOC107795221, LOC107761804, LOC107788189, LOC107777430, LOC107796272, LOC107790424, LOC107783150,
LOC107777220, LOC107787214, LOC107759118, LOC107770502, LOC107801075, LOC107806533, LOC107808406, LOC107777276, LOC107792403, LOC107766193, LOC107830317, LOC107769660, LOC107779429, LOC107801772, LOC107808708, LOC107769913, LOC107826898, LOC107819094, LOC107807236, LOC107804708, LOC107803998, LOC107796750, LOC107787730, LOC107806580, LOC107781541,
LOC107811775, LOC107790689, LOC107804859, LOC107805867, LOC107832584, LOC107787531, LOC107798549, LOC107809487, LOC107759563, LOC107803289, LOC107808298, LOC107824304, LOC107784167, LOC107809386, LOC107761806, LOC107824780, LOC107820096, LOC107766848, LOC107773741, LOC107777120, LOC107779141, LOC107807268, LOC107800556, LOC107815703, LOC107788369,
LOC107779865, LOC107790260, LOC107771504, LOC107779292, LOC107778440, LOC107790868, LOC107776853, LOC107802853, LOC107797654, LOC107828697, LOC107829148, LOC107798959, LOC107797745, LOC107827574, LOC107782142, LOC107774782, LOC107791593, LOC107788808, LOC107809063, LOC107798657, LOC107828337, LOC107826084, LOC107797926, LOC107829517, LOC107796678,
LOC107785365, LOC107784445, LOC107799006, LOC107789360, LOC107824385, TRNAW-CCA, LOC107774768, LOC107790760, LOC107763414, LOC107772374, LOC107784274, LOC107796316, LOC107825163, LOC107806085, LOC107832769, LOC107819471, LOC107772597, LOC107810836, LOC107775831, LOC107816817, LOC107817137, LOC107830434, LOC107777104, LOC107811284, LOC107814967,
LOC107826095, LOC107802220, LOC107766269, LOC107783370, LOC107832815, LOC107775415, LOC107824606, LOC107768784, LOC107832783, LOC107783984, LOC107774534, LOC107806566, LOC107822766, LOC107762553, LOC107776182, LOC107772103, LOC107790119, LOC107831187, LOC107804972, LOC107759345, LOC107794280, LOC107777633, LOC107805001, LOC107827307, LOC107803325,
LOC107778230, LOC107806342, LOC107802972, LOC107784995, LOC107800301, LOC107820490, LOC107808394, LOC107811368, LOC107815286, LOC107796937, LOC107816752, LOC107770164, LOC107767301, LOC107797507, LOC107793203, LOC107804293, LOC107769552, LOC107788560, LOC107827968, LOC107827783, LOC107769650, LOC107790331, LOC107772650, LOC107786239, LOC107814372,
LOC107786370, LOC107800781, psbD, LOC107774242, LOC107787200, LOC107798461, LOC107807366, LOC107790673, LOC107802161, LOC107777205, LOC107763765, LOC107830657, psbJ, LOC107806892, LOC107792211, LOC107777827, LOC107809337, LOC107790568, LOC107806114, LOC107782903, LOC107794889, LOC107785688, LOC107770679, LOC107803650, LOC107819229,
LOC107794438, LOC107776895, LOC107825031, LOC107786578, LOC107831025, LOC107768677, LOC107766177, LOC107800265, LOC107771455, LOC107832659, LOC107821198, LOC107775828, LOC107832730, LOC107821049, LOC107812033, LOC107800303, LOC107796439, LOC107788228, LOC107785672, LOC107763519, LOC107775273, LOC107778313, LOC107827488, LOC107779921, LOC107783648,
LOC107827739, LOC107819858, LOC107767721, LOC107821131, LOC107824126, LOC107825761, LOC107799719, LOC107818461, LOC107776549, LOC107803097, LOC107769268, LOC107784644, LOC107782278, LOC107763009, LOC107777259, LOC107816367, LOC107785800, LOC107803660, LOC107800789, LOC107783348, LOC107791555, LOC107781617, LOC107809598, LOC107774767, LOC107810567,
LOC107777129, LOC107829770, LOC107811901, LOC107815283, LOC107829821, LOC107814743, LOC107783512, LOC107780618, LOC107808355, LOC107807540, LOC107817521, LOC107802104, LOC107782524, LOC107810515, LOC107819980, LOC107800437, LOC107765585, LOC107803729, LOC107788536, TRNAE-UUC, trnS, LOC107818081, LOC107817607, LOC107790854, LOC107796115,
LOC107824519, LOC107793008, LOC107763223, LOC107772097, LOC107801489, LOC107826920, LOC107770482, LOC107816854, LOC107763291, LOC107787385, LOC107805642, LOC107811452, LOC107803810, LOC107776833, LOC107820089, LOC107798983, LOC107825405, LOC107796575, LOC107807142, LOC107792802, LOC107799288, LOC107823794, LOC107832720, LOC107800624, LOC107788207,
LOC107807356, LOC107830980, LOC107824239, LOC107773646, LOC107790801, LOC107805956, LOC107793916, LOC107793407, LOC107807345, LOC107811300, LOC107766110, LOC107770947, LOC107777320, LOC107812612, LOC107782512, LOC107793394, LOC107766592, LOC107808981, LOC107832402, LOC107791943, LOC107824041, LOC107768800, LOC107794854, LOC107770853, LOC107790000,
LOC107824913, LOC107784023, LOC107759848, LOC107787047, LOC107782967, LOC107762387, LOC107793483, LOC107809861, LOC107803838, TRNAS-GCU, LOC107798251, LOC107823324, LOC107776341, LOC107780207, LOC107822281, LOC107802118, LOC107802483, LOC107816084, LOC107776674, LOC107816151, LOC107790650, LOC107782119, LOC107760837, TRNASTOP-UCA, LOC107807991,
LOC107815291, LOC107796401, LOC107817872, LOC107806329, LOC107768023, LOC107788109, LOC107765446, LOC107787641, LOC107768679, LOC107772179, LOC107787511, LOC107790389, LOC107781389, LOC107809789, LOC107777314, LOC107825561, LOC107795829, LOC107815960, LOC107832792, LOC107801114, LOC107770649, LOC107771706, LOC107819180, LOC107770653, LOC107765552,
LOC107800305, LOC107787977, LOC107821235, LOC107765671, LOC107806749, LOC107818697, LOC107806815, LOC107821162, LOC107763355, LOC107765892, LOC107790110, LOC107797811, LOC107777767, LOC107809499, LOC107786344, LOC107784533, LOC107819713, LOC107781070, LOC107767170, LOC107784127, LOC107771201, LOC107825624, LOC107828736, LOC107785332, LOC107799352,
LOC107779996, LOC107800120, LOC107828776, LOC107802717, LOC107821898, LOC107814762, LOC107799476, LOC107764797, LOC107772989, LOC107796672, LOC107825567, LOC107826800, LOC107811780, LOC107805534, LOC107771549, LOC107814623, TRNAE-CUC, LOC107812187, LOC107783646, LOC107825168, LOC107820377, LOC107793243, LOC107798946, LOC107798786, LOC107808828,
LOC107808570, LOC107781199, LOC107800965, LOC107823970, LOC107803765, LOC107761203, LOC107817747, LOC107802300, LOC107824054, LOC107768622, LOC107789424, LOC107822470, LOC107807176, LOC107774099, TRNAR-ACG, LOC107828439, LOC107769409, LOC107818193, LOC107799492, LOC107766829, LOC107782275, LOC107765288, LOC107772372, LOC107801351, LOC107811685,
LOC107768207, LOC107832335, LOC107772858, LOC107784005, LOC107762273, LOC107826673, LOC107774303, LOC107822112, LOC107777443, LOC107795466, LOC107775168, LOC107779494, LOC107789860, LOC107826480, LOC107774798, LOC107817624, LOC107783576, LOC107831802, LOC107765846, LOC107806249, LOC107822296, LOC107817777, LOC107812858, LOC107797191, LOC107801403,
LOC107769074, LOC107819154, LOC107767132, LOC107780459, LOC107782118, LOC107790301, LOC107778952, LOC107821311, LOC107768297, LOC107775263, LOC107765828, LOC107803280, LOC107779509, LOC107772276, LOC107820154, LOC107827374, LOC107808094, LOC107824618, LOC107770182, atp6, LOC107830161, LOC107799572, LOC107776335, LOC107788842, LOC107814245,
LOC107791348, LOC107825282, LOC107791978, LOC107774605, LOC107785614, LOC107813182, LOC107807767, LOC107784220, LOC107782587, LOC107762384, LOC107776872, LOC107795144, LOC107808931, LOC107792258, LOC107821151, LOC107790265, LOC107792314, LOC107801130, LOC107785154, LOC107808455, LOC107786544, LOC107796960, LOC107760226, LOC107812235, LOC107817389,
LOC107831871, LOC107814980, LOC107792698, LOC107766591, LOC107786062, LOC107809501, LOC107824481, LOC107765127, LOC107814166, LOC107831304, LOC107825601, LOC107792841, LOC107773627, LOC107828851, LOC107805641, LOC107783763, LOC107769408, LOC107782257, LOC107778986, LOC107787619, LOC107765975, LOC107812525, LOC107803437, LOC107817517, LOC107766272,
LOC107829681, LOC107762237, LOC107773004, LOC107769729, LOC107781940, LOC107774181, LOC107796935, LOC107767387, LOC107775937, LOC107765974, LOC107797973, LOC107789675, LOC107784650, LOC107790461, LOC107825788, LOC107817216, LOC107823676, LOC107775844, LOC107759342, LOC107802838, LOC107828112

Regulon: LOC107763009 targets
